Organism: Erigeron canadensis
Source: MapMan bin assignment (PLAZA 5.0)

Genes assigned to this bin (2):
- ECA238G4454
- ECA247G3798

MapMan bin: Protein homeostasis > autophagy > phagophore expansion > ATG12-ATG5-ATG16 conjugation system > regulatory factor (ATG16)
Identifier: 19.3.3.3.3
Parent bin: Protein homeostasis > autophagy > phagophore expansion > ATG12-ATG5-ATG16 conjugation system
